Organism: Corynebacterium maris DSM 45190. Proteins placed by automatic annotation (unreviewed entries).

Sub-pathway: FMN from riboflavin (ATP route)
Step 1 of 1: riboflavin kinase (EC 2.7.1.26); FAD synthase (EC 2.7.7.2). Genes: B841_07955 (S5SV51)
  riboflavin + ATP = FMN + ADP + H(+) [RHEA:14357]
  FMN + ATP + H(+) = FAD + diphosphate [RHEA:17237]

Pathway: FMN biosynthesis (cofactor biosynthesis) in Corynebacterium maris DSM 45190.
